Target: STARD13
Organism: Homo sapiens
Evidence: text mining, prediction, high-throughput screens or automatic expansion of pathway diagrams; not curated as such by hand
Identifier: Q9Y3M8
Protein name: StAR-related lipid transfer protein 13

Text-mined or predicted regulation:
Transcription factors without a cited paper, each regulates transcription of STARD13: AHR, ATF2, BHLHE22, BHLHE40, CDX2, CEBPB, DUX4, ESRRA, ETV1, FOSL2, FOXA2, FOXM1, FOXO1, FOXP1, GTF2B, HIF1A, JUN, MAFB, MAFK, MEIS1, MNT, MYOD1, NCOA2, NCOA3, NFIC, NR2F6, NR3C1, NR5A2, PBX3, PDX1, PPARG, PROX1, RUNX2, RUNX3, SATB1, SMAD3, SOX10, SOX13, SPIB, STAT3, TBX21, TCF4, TCF7, TEAD4, TERF1, TFAP2A, TP63, TWIST1, VDR, ZNF143, ZNF207, ZNF217, ZNF750 [ReMap, DoRothEA confidence D]; BATF, POU2F2, TCF12 [ENCODE-distal, ReMap, DoRothEA confidence D]; BCL11A, CHD2, EP300, IRF4, MEF2C, NFKB1, PAX5, RAD21, SP1, SRF, YY1 [ENCODE-distal]; CEBPA, ESR1, FOS, FOXA1, GATA2, TAL1, TFAP2C [PAZAR, ReMap, DoRothEA confidence B]; CTCF, ETS1, HNF4A, PRDM14, SOX2, STAT1 [PAZAR, DoRothEA confidence D]; E2F1 [RegNetwork, TRED, DoRothEA confidence D]; EBF1 [ARACNe-GTEx, ENCODE-distal, ENCODE-proximal, ReMap, DoRothEA confidence C]; GATA3 [JASPAR, PAZAR, ReMap, DoRothEA confidence B]; GATA6, HOXB13, POU4F2, TCF7L2 [JASPAR, ReMap, DoRothEA confidence C]; MEF2A [ENCODE-distal, HOCOMOCO, ReMap, DoRothEA confidence C]; MITF [ARACNe-GTEx, HOCOMOCO, PAZAR, ReMap, DoRothEA confidence A]; PGR, TEAD1 [ARACNe-GTEx, ReMap, DoRothEA confidence C]; SPI1 [ENCODE-distal, PAZAR, ReMap, DoRothEA confidence B]; USF1 [ENCODE-proximal, HOCOMOCO, ReMap, DoRothEA confidence C]